Organism: Chara braunii
Source: MapMan bin assignment (PLAZA 5.0)

Genes assigned to this bin (1):
- CBR_g30167

MapMan bin: RNA processing > organelle machinery > pre-mRNA splicing > plastidial RNA splicing > group-II intron splicing > basal splicing factor (RH3)
Identifier: 16.11.4.1.1.5
Parent bin: RNA processing > organelle machinery > pre-mRNA splicing > plastidial RNA splicing > group-II intron splicing
